A KEGG organism pathway
Organism: Flavobacterium dauae (Prokaryotes > Bacteria > Bacteroidota > Flavobacterium)
Derived from the reference map by orthology, which does not show that the pathway is active here.

[Reaction sequence 1]
1. 5-Phospho-alpha-D-ribose 1-diphosphate + L-Glutamine => 5-Phosphoribosylamine. 5-Phosphoribosylamine + Diphosphate + L-Glutamate <=> L-Glutamine + 5-Phospho-alpha-D-ribose 1-diphosphate + H2O (R01072, EC 2.4.2.14). Catalysed by amidophosphoribosyltransferase: NU10_01425.
2. 5-Phosphoribosylamine => 5'-Phosphoribosylglycinamide. ATP + 5-Phosphoribosylamine + Glycine <=> ADP + Orthophosphate + 5'-Phosphoribosylglycinamide (R04144, EC 6.3.4.13). Catalysed by phosphoribosylamine---glycine ligase: purD (NU10_12370).
3. 5'-Phosphoribosylglycinamide => 5'-Phosphoribosyl-N-formylglycinamide. 10-Formyltetrahydrofolate + 5'-Phosphoribosylglycinamide <=> Tetrahydrofolate + 5'-Phosphoribosyl-N-formylglycinamide (R04325, EC 2.1.2.2). Catalysed by phosphoribosylglycinamide formyltransferase 1: NU10_01450.
4. 5'-Phosphoribosyl-N-formylglycinamide => 2-(Formamido)-N1-(5'-phosphoribosyl)acetamidine. ATP + 5'-Phosphoribosyl-N-formylglycinamide + L-Glutamine + H2O <=> ADP + Orthophosphate + 2-(Formamido)-N1-(5'-phosphoribosyl)acetamidine + L-Glutamate (R04463, EC 6.3.5.3). Catalysed by phosphoribosylformylglycinamidine synthase: purL (NU10_06070).
5. 2-(Formamido)-N1-(5'-phosphoribosyl)acetamidine => Aminoimidazole ribotide. ATP + 2-(Formamido)-N1-(5'-phosphoribosyl)acetamidine <=> ADP + Orthophosphate + Aminoimidazole ribotide (R04208, EC 6.3.3.1). Catalysed by phosphoribosylformylglycinamidine cyclo-ligase: NU10_07410.
6. Aminoimidazole ribotide => 5-Carboxyamino-1-(5-phospho-D-ribosyl)imidazole. ATP + Aminoimidazole ribotide + HCO3- <=> ADP + Orthophosphate + 5-Carboxyamino-1-(5-phospho-D-ribosyl)imidazole (R07404, EC 6.3.4.18). Catalysed by 5-(carboxyamino)imidazole ribonucleotide synthase: NU10_11870.
7. 5-Carboxyamino-1-(5-phospho-D-ribosyl)imidazole <=> 1-(5-Phospho-D-ribosyl)-5-amino-4-imidazolecarboxylate (R07405, EC 5.4.99.18). Catalysed by 5-(carboxyamino)imidazole ribonucleotide mutase: purE (NU10_11885).
8. 1-(5-Phospho-D-ribosyl)-5-amino-4-imidazolecarboxylate <=> 1-(5'-Phosphoribosyl)-5-amino-4-(N-succinocarboxamide)-imidazole. ATP + 1-(5-Phospho-D-ribosyl)-5-amino-4-imidazolecarboxylate + L-Aspartate <=> ADP + Orthophosphate + 1-(5'-Phosphoribosyl)-5-amino-4-(N-succinocarboxamide)-imidazole (R04591, EC 6.3.2.6). Catalysed by phosphoribosylaminoimidazole-succinocarboxamide synthase: NU10_06800.
9. 1-(5'-Phosphoribosyl)-5-amino-4-(N-succinocarboxamide)-imidazole <=> 1-(5'-Phosphoribosyl)-5-amino-4-imidazolecarboxamide. 1-(5'-Phosphoribosyl)-5-amino-4-(N-succinocarboxamide)-imidazole <=> Fumarate + 1-(5'-Phosphoribosyl)-5-amino-4-imidazolecarboxamide (R04559, EC 4.3.2.2). Catalysed by adenylosuccinate lyase: purB (NU10_05825).
10. 1-(5'-Phosphoribosyl)-5-amino-4-imidazolecarboxamide => 1-(5'-Phosphoribosyl)-5-formamido-4-imidazolecarboxamide. 10-Formyltetrahydrofolate + 1-(5'-Phosphoribosyl)-5-amino-4-imidazolecarboxamide <=> Tetrahydrofolate + 1-(5'-Phosphoribosyl)-5-formamido-4-imidazolecarboxamide (R04560, EC 2.1.2.3). Catalysed by phosphoribosylaminoimidazolecarboxamide formyltransferase / IMP cyclohydrolase: purH (NU10_08800).
11. 1-(5'-Phosphoribosyl)-5-formamido-4-imidazolecarboxamide <=> IMP. IMP + H2O <=> 1-(5'-Phosphoribosyl)-5-formamido-4-imidazolecarboxamide (R01127, EC 3.5.4.10). Catalysed by phosphoribosylaminoimidazolecarboxamide formyltransferase / IMP cyclohydrolase: purH.

[Reaction sequence 2]
1. IMP => Xanthosine 5'-phosphate. IMP + NAD+ + H2O <=> Xanthosine 5'-phosphate + NADH + H+ (R01130, EC 1.1.1.205). Catalysed by IMP dehydrogenase: guaB (NU10_04885).
2. Xanthosine 5'-phosphate => GMP. ATP + Xanthosine 5'-phosphate + Ammonia <=> AMP + Diphosphate + GMP (R01230, EC 6.3.5.2). Catalysed by GMP synthase (glutamine-hydrolysing): guaA (NU10_05835). Alternatively: ATP + Xanthosine 5'-phosphate + L-Glutamine + H2O <=> AMP + Diphosphate + GMP + L-Glutamate (R01231, EC 6.3.5.2). Catalysed by GMP synthase (glutamine-hydrolysing): guaA.
3. GMP <=> GDP. ATP + GMP <=> ADP + GDP (R00332, EC 2.7.4.8). Catalysed by guanylate kinase: gmk (NU10_13240).
4. GDP <=> GTP. ATP + GDP <=> ADP + GTP (R00330, EC 2.7.4.6). Catalysed by nucleoside-diphosphate kinase: NU10_08240.

[Reaction sequence 3]
1. IMP => N6-(1,2-Dicarboxyethyl)-AMP. GTP + IMP + L-Aspartate <=> GDP + Orthophosphate + N6-(1,2-Dicarboxyethyl)-AMP (R01135, EC 6.3.4.4). Catalysed by adenylosuccinate synthase: NU10_08610.
2. N6-(1,2-Dicarboxyethyl)-AMP => AMP. N6-(1,2-Dicarboxyethyl)-AMP <=> Fumarate + AMP (R01083, EC 4.3.2.2). Catalysed by adenylosuccinate lyase: purB.
3. AMP <=> ADP. ATP + AMP <=> 2 ADP (R00127, EC 2.7.4.3). Catalysed by adenylate kinase: NU10_11855.
4. ADP <=> ATP. ATP + NDP <=> ADP + Nucleoside triphosphate (R00331, EC 2.7.4.6). Catalysed by nucleoside-diphosphate kinase: NU10_08240.

[Reaction sequence 4]
1. ADP => dADP. dADP + Thioredoxin disulfide + H2O <=> Thioredoxin + ADP (R02017, EC 1.17.4.1). Catalysed by ribonucleoside-diphosphate reductase alpha chain: NU10_07870, NU10_07880; ribonucleoside-diphosphate reductase beta chain: NU10_07875.
2. dADP <=> dATP. ATP + dADP <=> ADP + dATP (R01137, EC 2.7.4.6). Catalysed by nucleoside-diphosphate kinase: NU10_08240.
3. New starting compound: GDP => dGDP. dGDP + Thioredoxin disulfide + H2O <=> GDP + Thioredoxin (R02019, EC 1.17.4.1). Catalysed by ribonucleoside-diphosphate reductase alpha chain: NU10_07870, NU10_07880; ribonucleoside-diphosphate reductase beta chain: NU10_07875.
4. dGDP <=> dGTP. ATP + dGDP <=> ADP + dGTP (R01857, EC 2.7.4.6). Catalysed by nucleoside-diphosphate kinase: NU10_08240.
5. New starting compound: CDP => dCDP. dCDP + Thioredoxin disulfide + H2O <=> Thioredoxin + CDP (R02024, EC 1.17.4.1). Catalysed by ribonucleoside-diphosphate reductase alpha chain: NU10_07870, NU10_07880; ribonucleoside-diphosphate reductase beta chain: NU10_07875.
6. dCDP => dCTP. ATP + dCDP <=> ADP + dCTP (R02326, EC 2.7.4.6). Catalysed by nucleoside-diphosphate kinase: NU10_08240.
7. New starting compound: UDP => dUDP. dUDP + Thioredoxin disulfide + H2O <=> Thioredoxin + UDP (R02018, EC 1.17.4.1). Catalysed by ribonucleoside-diphosphate reductase alpha chain: NU10_07870, NU10_07880; ribonucleoside-diphosphate reductase beta chain: NU10_07875.
8. dUDP => dUTP. ATP + dUDP <=> ADP + dUTP (R02331, EC 2.7.4.6). Catalysed by nucleoside-diphosphate kinase: NU10_08240.

[Further reactions]
IMP => Inosine. IMP + H2O <=> Inosine + Orthophosphate (R01126, EC 3.1.3.5). Catalysed by 5'-nucleotidase: NU10_03130; 5'/3'-nucleotidase: surE (NU10_02075).
AMP => Adenosine. AMP + H2O <=> Adenosine + Orthophosphate (R00183, EC 3.1.3.5). Catalysed by 5'-nucleotidase: NU10_03130; 5'/3'-nucleotidase: surE.
GMP => Guanosine. GMP + H2O <=> Guanosine + Orthophosphate (R01227, EC 3.1.3.5). Catalysed by 5'-nucleotidase: NU10_03130; 5'/3'-nucleotidase: surE.
D-Ribose 5-phosphate => 5-Phospho-alpha-D-ribose 1-diphosphate. ATP + D-Ribose 5-phosphate <=> AMP + 5-Phospho-alpha-D-ribose 1-diphosphate (R01049, EC 2.7.6.1). Catalysed by ribose-phosphate pyrophosphokinase: NU10_01505.
Hypoxanthine => IMP. IMP + Diphosphate <=> Hypoxanthine + 5-Phospho-alpha-D-ribose 1-diphosphate (R01132, EC 2.4.2.8). Catalysed by hypoxanthine phosphoribosyltransferase: NU10_11860.
Deoxyadenosine => dAMP. ATP + Deoxyadenosine <=> ADP + dAMP (R02089, EC 2.7.1.76). Catalysed by deoxyadenosine/deoxycytidine kinase: NU10_09360.
dAMP <=> dADP. ATP + dAMP <=> ADP + dADP (R01547, EC 2.7.4.3). Catalysed by adenylate kinase: NU10_11855.
dAMP <=> Deoxyadenosine. dAMP + H2O <=> Deoxyadenosine + Orthophosphate (R02088, EC 3.1.3.5). Catalysed by 5'-nucleotidase: NU10_03130; 5'/3'-nucleotidase: surE.
Xanthine => Xanthosine 5'-phosphate. Xanthosine 5'-phosphate + Diphosphate <=> Xanthine + 5-Phospho-alpha-D-ribose 1-diphosphate (R02142, EC 2.4.2.8). Catalysed by hypoxanthine phosphoribosyltransferase: NU10_11860.
Xanthosine 5'-phosphate => Xanthosine. Xanthosine 5'-phosphate + H2O <=> Xanthosine + Orthophosphate (R02719, EC 3.1.3.5). Catalysed by 5'-nucleotidase: NU10_03130; 5'/3'-nucleotidase: surE.
ATP => 3',5'-Cyclic AMP. ATP <=> 3',5'-Cyclic AMP + Diphosphate (R00089, EC 4.6.1.1). Catalysed by adenylate cyclase: NU10_11800.
Guanine => GMP. GMP + Diphosphate <=> Guanine + 5-Phospho-alpha-D-ribose 1-diphosphate (R01229, EC 2.4.2.8). Catalysed by hypoxanthine phosphoribosyltransferase: NU10_11860.
dGTP => dGMP. dGTP + H2O <=> dGMP + Diphosphate (R01855, EC 3.6.1.-). Catalysed by XTP/dITP diphosphohydrolase: NU10_03385.
dGMP <=> Deoxyguanosine. dGMP + H2O <=> Deoxyguanosine + Orthophosphate (R01968, EC 3.1.3.5). Catalysed by 5'-nucleotidase: NU10_03130; 5'/3'-nucleotidase: surE.
dGMP <=> dGDP. ATP + dGMP <=> ADP + dGDP (R02090, EC 2.7.4.8). Catalysed by guanylate kinase: gmk.
N6-Succino-2-amino-2'-deoxyadenylate => dZMP. N6-Succino-2-amino-2'-deoxyadenylate <=> dZMP + Fumarate (R12851, EC 4.3.2.2). Catalysed by adenylosuccinate lyase: purB.
dZMP => dZDP. dZMP + ATP <=> dZDP + ADP (R12852, EC 2.7.4.8). Catalysed by guanylate kinase: gmk.
dZDP => dZTP. dZDP + ATP <=> dZTP + ADP (R12853, EC 2.7.4.6). Catalysed by nucleoside-diphosphate kinase: NU10_08240.
dGTP => Deoxyguanosine. dGTP + H2O <=> Deoxyguanosine + Triphosphate (R01856, EC 3.1.5.1). Catalysed by dGTPase: dgt (NU10_02855).
GTP => Guanosine 3'-diphosphate 5'-triphosphate. ATP + GTP <=> AMP + Guanosine 3'-diphosphate 5'-triphosphate (R00429, EC 2.7.6.5). Catalysed by GTP diphosphokinase / guanosine-3',5'-bis(diphosphate) 3'-diphosphatase: NU10_08600.
Guanosine 3'-diphosphate 5'-triphosphate <=> Guanosine 3',5'-bis(diphosphate). Guanosine 3'-diphosphate 5'-triphosphate + H2O <=> Guanosine 3',5'-bis(diphosphate) + Orthophosphate (R03409, EC 3.6.1.11, 3.6.1.40). Catalysed by exopolyphosphatase / guanosine-5'-triphosphate,3'-diphosphate pyrophosphatase: NU10_07810.
Guanosine 3',5'-bis(diphosphate) <=> GDP. Guanosine 3',5'-bis(diphosphate) + H2O <=> GDP + Diphosphate (R00336, EC 3.1.7.2). Catalysed by GTP diphosphokinase / guanosine-3',5'-bis(diphosphate) 3'-diphosphatase: NU10_08600.
GTP => 3',5'-Cyclic GMP. GTP <=> 3',5'-Cyclic GMP + Diphosphate (R00434, EC 4.6.1.1). Catalysed by adenylate cyclase: NU10_11800.
IDP <=> ITP. ATP + IDP <=> ADP + ITP (R00722, EC 2.7.4.6). Catalysed by nucleoside-diphosphate kinase: NU10_08240.
ITP => IMP. ITP + H2O <=> IMP + Diphosphate (R00720, EC 3.6.1.66). Catalysed by XTP/dITP diphosphohydrolase: NU10_03385.
alpha-D-Ribose 1-phosphate <=> D-Ribose 5-phosphate (R01057, EC 5.4.2.2). Catalysed by phosphoglucomutase: NU10_08280.
XTP => Xanthosine 5'-phosphate. XTP + H2O <=> Xanthosine 5'-phosphate + Diphosphate (R02720, EC 3.6.1.66). Catalysed by XTP/dITP diphosphohydrolase: NU10_03385.
dIDP <=> dITP. ATP + dIDP <=> ADP + dITP (R03530, EC 2.7.4.6). Catalysed by nucleoside-diphosphate kinase: NU10_08240.
dITP => 2'-Deoxyinosine 5'-phosphate. dITP + H2O <=> 2'-Deoxyinosine 5'-phosphate + Diphosphate (R03531, EC 3.6.1.66). Catalysed by XTP/dITP diphosphohydrolase: NU10_03385.
3'-AMP => Adenosine. 3'-AMP + H2O <=> Adenosine + Orthophosphate (R01562, EC 3.1.3.6). Catalysed by 5'/3'-nucleotidase: surE.
Guanosine 3'-phosphate => Guanosine. Guanosine 3'-phosphate + H2O <=> Guanosine + Orthophosphate (R02148, EC 3.1.3.6). Catalysed by 5'/3'-nucleotidase: surE.
Sulfate => Adenylyl sulfate. ATP + Sulfate <=> Diphosphate + Adenylyl sulfate (R00529, EC 2.7.7.4). Catalysed by sulfate adenylyltransferase subunit 1: NU10_04805; sulfate adenylyltransferase subunit 2: cysD (NU10_04800).
Adenylyl sulfate => 3'-Phosphoadenylyl sulfate. ATP + Adenylyl sulfate <=> ADP + 3'-Phosphoadenylyl sulfate (R00509, EC 2.7.1.25). Catalysed by adenylylsulfate kinase: cysC (NU10_04795).

The pathway described above: Purine metabolism - Flavobacterium dauae
KEGG pathway fda00230
Class: Metabolism > Nucleotide metabolism

[Modules complete in this genome]
De novo purine biosynthesis, PRPP + glutamine => IMP (M00048)
Adenine ribonucleotide biosynthesis, IMP => ADP,ATP (M00049)
Guanine ribonucleotide biosynthesis, IMP => GDP,GTP (M00050)
Deoxyribonucleotide biosynthesis, ADP/GDP/CDP/UDP => dATP/dGTP/dCTP/dUTP (M00053)
PRPP biosynthesis, ribose-5P => PRPP (M00005)
